1,6-anhydro-N-acetylmuramate degradation in Xylella fastidiosa M23

Class: Amino-sugar metabolism. Proteins placed by automatic annotation (unreviewed entries).

Member: anhydro-N-acetylmuramic acid kinase (EC 2.7.1.170). Genes: anmK (XfasM23_0123, B2I6N8)
  1,6-anhydro-N-acetyl-beta-muramate + ATP + H2O = N-acetyl-D-muramate 6-phosphate + ADP + H(+) [RHEA:24952]
